One subsystem of 2740516.4 (emmamglass/ProbioticsAndWomensHealth), a genome-scale metabolic model of Pseudomonas ceruminis: 9 reactions and 23 genes.
The model file names no subsystems; reactions are grouped by the subsystem or pathway that their identifiers have in BiGG, VMH, KEGG or MetaCyc, so a group may be only a fragment of its pathway.
The model names genes by KEGG entries, such as brk:CWS35_14895. These are probably homologs, not this organism's own genes.

- (4S,7R)-4-Isopropenyl-7-methyl-2-oxo-oxepanone + H2O → (3S)-6-Hydroxy-3-isopropenyl-heptanoate + H+ in the cytosol. 4-isopropenyl-7-methyloxepan-2-one lactonohydrolase (EC 3.1.1.83), encoded by brk:CWS35_14895 or lmoi:VV02_16325 or lmoi:VV02_08280 or kphy:AOZ06_24390 or pset:THL1_2258.
- cis-2-Methyl-5-isopropylhexa-2,5-dienoyl-CoA + H2O ⇌ 3-Hydroxy-2,6-dimethyl-5-methylene-heptanoyl-CoA in the cytosol. cis-2-Methyl-5-isopropylhexa-2,5-dienoyl-CoA hydro-lyase (EC 4.2.1.17), encoded by nao:Y958_07130 or psv:PVLB_12595 or ppw:PputW619_1454 or orn:DV701_13430 or ppu:PP_2217 or ppw:PputW619_1841 or ppw:PputW619_1652.
- trans-2-Methyl-5-isopropylhexa-2,5-dienoyl-CoA + H2O ⇌ 3-Hydroxy-2,6-dimethyl-5-methylene-heptanoyl-CoA in the cytosol. trans-2-Methyl-5-isopropylhexa-2,5-dienoyl-CoA hydro-lyase (EC 4.2.1.17), encoded by nao:Y958_07130 or psv:PVLB_12595 or ppw:PputW619_1454 or orn:DV701_13430 or ppu:PP_2217 or ppw:PputW619_1841 or ppw:PputW619_1652.
- Perillyl alcohol + NAD ⇌ Perillaldehyde + NADH + H+ in the cytosol. Perillyl-alcohol:NAD+ oxidoreductase (EC 1.1.1.144), encoded by ag:AAC25032.
- Perillaldehyde + H2O + NAD ⇌ Perillic acid + NADH + 2 H+ in the cytosol. Aldehyde:NAD+ oxidoreductase (EC 1.2.1.3), encoded by pput:L483_31450 or pff:PFLUOLIPICF726225 or rfr:Rfer_1025 or cnc:CNE_BB1p05400 or sld:T261_0279 or bxe:Bxe_A0172.
- (+)-Limonene + NADPH + O2 + H+ → Limonene oxide + H2O + NADP in the cytosol. limonene,NADPH:oxygen oxidoreductase (EC 1.14.13.107), encoded by paut:Pdca_35290 or ahm:TL08_15815 or salu:DC74_7652 or stri:C7M71_007320.
- NADH + O2 + H+ + Limonene → (4S)-Limonene-1,2-epoxide + H2O + NAD in the cytosol. (S)-limonene,NADH:oxygen oxidoreductase (EC 1.14.13.107), encoded by paut:Pdca_35290 or ahm:TL08_15815 or salu:DC74_7652 or stri:C7M71_007320.
- NADH + O2 + H+ + (+)-Limonene → H2O + NAD + Limonene oxide in the cytosol. Limonene 1,2-Monooxygenase (EC 1.14.13.107), encoded by paut:Pdca_35290 or ahm:TL08_15815 or salu:DC74_7652 or stri:C7M71_007320.
- NADPH + O2 + H+ + Limonene → H2O + NADP + (4S)-Limonene-1,2-epoxide in the cytosol. (S)-limonene,NADPH:oxygen oxidoreductase (EC 1.14.13.107), encoded by paut:Pdca_35290 or ahm:TL08_15815 or salu:DC74_7652 or stri:C7M71_007320.

Subsystem: Limonene and pinene degradation